One subsystem of EMBL GEMs Paenibacillus odorifer DSM 15391, a genome-scale metabolic model of Paenibacillus odorifer DSM 15391: 9 reactions and 5 genes.
The model file names no subsystems; reactions are grouped by the subsystem or pathway that their identifiers have in BiGG, VMH, KEGG or MetaCyc, so a group may be only a fragment of its pathway.

reaction | equation | compartment | EC | gene rule | PMID
Allantoinase | Allantoin + H2O → Allantoate + H+ | cytosol | 3.5.2.5 | PODO_RS06415 [WP_038569254_1] | -
Carbamate kinase | ATP + CO2 + Ammonium ⇌ ADP + Carbamoyl phosphate + 2 H+ | cytosol | 2.7.2.2 | arcC [WP_036684877_1] | -
Nitrous oxide reductase (nadh) | H+ + Nitrous oxide + Nicotinamide adenine dinucleotide - reduced → H2O + Nicotinamide adenine dinucleotide + Nitrogen | cytosol | 1.7.99.6 | hcp [WP_036688774_1] | -
Nitrate reductase (Menaquinol-8) (periplasm) | Menaquinol 8 [cytosol] + Nitrate [periplasm] → Menaquinone 8 [cytosol] + H2O [periplasm] + Nitrite [periplasm] | several | 1.7.99.4 | - | -
Nitrite Reductase (Ubiquinole-8, periplasm) | 3 Ubiquinol-8 [cytosol] + 2 H+ [periplasm] + Nitrite [periplasm] → 3 Ubiquinone-8 [cytosol] + 2 H2O [periplasm] + Ammonium [periplasm] | several | - | - | -
Nitrite Reductase (Menaquinole-8, periplasm) | 3 Menaquinol 8 [cytosol] + 2 H+ [periplasm] + Nitrite [periplasm] → 3 Menaquinone 8 [cytosol] + 2 H2O [periplasm] + Ammonium [periplasm] | several | - | - | -
Nitric oxide dioxygenase | Nicotinamide adenine dinucleotide - reduced + 2 Nitric oxide + 2 O2 → H+ + Nicotinamide adenine dinucleotide + 2 Nitrate | cytosol | 1.14.12.17 | hmpA [WP_036682250_1] | -
Nitric oxide dioxygenase | Nicotinamide adenine dinucleotide phosphate - reduced + 2 Nitric oxide + 2 O2 → H+ + Nicotinamide adenine dinucleotide phosphate + 2 Nitrate | cytosol | 1.14.12.17 | hmpA [WP_036682250_1] | -
Ureidoglycolate hydrolase | 2 H+ + H2O + (-)-Ureidoglycolate → CO2 + Glyoxylate + 2 Ammonium | cytosol | 3.5.3.19 | PODO_RS06425 [WP_038569257_1] | -

Genes: PODO_RS06415, arcC, hcp, hmpA, PODO_RS06425

Subsystem: Nitrogen metabolism